Malonyl-CoA biosynthesis in Kurthia sibirica

Class: Lipid metabolism. Proteins placed by automatic annotation (unreviewed entries).

Sub-pathway: malonyl-CoA from acetyl-CoA
Step 1 of 1: biotin carboxylase (EC 6.3.4.14). Genes: accC (DEX24_07840, A0A2U3ALW1)
  N(6)-biotinyl-L-lysyl-[protein] + hydrogencarbonate + ATP = N(6)-carboxybiotinyl-L-lysyl-[protein] + ADP + phosphate + H(+) [RHEA:13501]
Step 1 of 1: acetyl-CoA carboxytransferase (EC 2.1.3.15). Genes: accD (DEX24_04535, A0A2U3ANS6), accA (DEX24_04530, A0A2U3ANU0)
  N(6)-carboxybiotinyl-L-lysyl-[protein] + acetyl-CoA = N(6)-biotinyl-L-lysyl-[protein] + malonyl-CoA [RHEA:54728]
